Pyrimidine metabolism in Nosema ceranae (strain BRL01)
Subsystem of Path2Models BMID000000140802, a genome-scale metabolic model of Nosema ceranae (strain BRL01). It holds 23 reactions and 34 genes.
The model assigns no subsystems; reactions are grouped by the KEGG pathway of their KEGG reaction, so a group may be only a fragment of its pathway. Arrows are two-way because the pipeline did not curate directions.

1. ATP:UDP phosphotransferase (MNXR55759_i), EC 2.7.4.6
   H(+) + UDP + ATP ⇌ UTP (3-) + ADP  (intracellular)
   Genes: NCER_101309

2. UTP:RNA uridylyltransferase (MNXR59158_i), EC 2.7.7.48, 2.7.7.52, 2.7.7.6
   diphosphate(3-) + A 3'-phosphopolynucleotide ⇌ UTP (3-) + A 3'-phosphopolynucleotide  (intracellular)
   Genes: NCER_100041 or NCER_100160 or NCER_100217 or NCER_100268 or NCER_100370 or NCER_100401 or NCER_100585 or NCER_100631 or NCER_100983 or NCER_101022 or NCER_101107 or NCER_101243 or NCER_101277 or NCER_101623 or NCER_101719 or NCER_102232 or NCER_102312

3. CTP:RNA cytidylyltransferase (DNA-directed) (MNXR59157_i), EC 2.7.7.48, 2.7.7.6
   A 3'-phosphopolynucleotide + CTP(3-) ⇌ diphosphate(3-) + A 3'-phosphopolynucleotide  (intracellular)
   Genes: NCER_100041 or NCER_100160 or NCER_100217 or NCER_100268 or NCER_100370 or NCER_100401 or NCER_100585 or NCER_100631 or NCER_100983 or NCER_101022 or NCER_101107 or NCER_101243 or NCER_101277 or NCER_101623 or NCER_101719 or NCER_102232 or NCER_102312

4. Deoxycytidine triphosphate:DNA deoxynucleotidyltransferase (DNA-directed) (MNXR14584_i), EC 2.7.7.7
   diphosphate(3-) + DNA ⇌ dCTP(3-) + DNA  (intracellular)
   Genes: NCER_100120 or NCER_100184 or NCER_100595 or NCER_101019 or NCER_101069 or NCER_101366 or NCER_102193

5. ATP:dCDP phosphotransferase (MNXR55764_i), EC 2.7.4.6
   H(+) + ATP + dCDP ⇌ dCTP(3-) + ADP  (intracellular)
   Genes: NCER_101309

6. deoxythymidine triphosphate:DNA deoxynucleotidyltransferase (DNA-directed) (MNXR14585_i), EC 2.7.7.7
   diphosphate(3-) + DNA ⇌ dTTP(3-) + DNA  (intracellular)
   Genes: NCER_100120 or NCER_100184 or NCER_100595 or NCER_101019 or NCER_101069 or NCER_101366 or NCER_102193

7. ATP:dTDP phosphotransferase (MNXR55761_i), EC 2.7.4.6
   H(+) + dTDP + ATP ⇌ dTTP(3-) + ADP  (intracellular)
   Genes: NCER_101309

8. dUTP nucleotidohydrolase (MNXR1816_i), EC 3.6.1.19, 3.6.1.23
   H2O + dUTP(3-) ⇌ H(+) + diphosphate(3-) + dUMP  (intracellular)
   Genes: NCER_100878

9. ATP:dUMP phosphotransferase (MNXR56041_i), EC 2.7.4.14, 2.7.4.22, 2.7.4.25, 2.7.4.4, 2.7.4.9, 2.7.4.-
   dUDP + ADP ⇌ dUMP + ATP  (intracellular)
   Genes: NCER_102294

10. UTP:ammonia ligase (ADP-forming) (MNXR1317_i), EC 6.3.4.2
   2 H(+) + CTP(3-) + ADP + phosphate ⇌ UTP (3-) + NH4(+) + ATP  (intracellular)
   Genes: NCER_101402

11. Cytidine aminohydrolase (MNXR1374_i), EC 3.5.4.5
   H(+) + H2O + cytidine ⇌ NH4(+) + uridine  (intracellular)
   Genes: NCER_101234

12. Deoxycytidine aminohydrolase (MNXR1478_i), EC 3.5.4.14, 3.5.4.5
   H(+) + H2O + 2'-deoxycytidine ⇌ NH4(+) + 2'-deoxyuridine  (intracellular)
   Genes: NCER_101234

13. UTP:L-glutamine amido-ligase (ADP-forming) (MNXR32700_i), EC 6.3.4.2
   2 H(+) + CTP(3-) + ADP + L-glutamate + phosphate ⇌ UTP (3-) + H2O + ATP + L-glutamine zwitterion  (intracellular)
   Genes: NCER_101402

14. ATP:UMP phosphotransferase (MNXR56029_i), EC 2.7.4.14, 2.7.4.22, 2.7.4.25, 2.7.4.4
   UDP + ADP ⇌ ATP + UMP(2-)  (intracellular)
   Genes: NCER_101209

15. ATP:CDP phosphotransferase (MNXR55760_i), EC 2.7.4.3, 2.7.4.6
   H(+) + CDP + ATP ⇌ CTP(3-) + ADP  (intracellular)
   Genes: NCER_101309

16. ATP:CMP phosphotransferase (MNXR55182_i), EC 2.7.4.14, 2.7.4.25, 2.7.4.3
   CDP + ADP ⇌ ATP + CMP  (intracellular)
   Genes: NCER_101209

17. ATP:dTMP phosphotransferase (MNXR55303_i), EC 2.7.4.12, 2.7.4.9
   dTDP + ADP ⇌ dTMP + ATP  (intracellular)
   Genes: NCER_102294

18. 2'-Deoxyuridine 5'-diphosphate:oxidized-thioredoxin 2'-oxidoreductase (MNXR55892_i), EC 1.17.4.1
   thioredoxin + UDP ⇌ thioredoxin disulfide + H2O + dUDP  (intracellular)
   Genes: NCER_100976 or NCER_101343 or NCER_101672

19. ATP:dUDP phosphotransferase (MNXR55763_i), EC 2.7.4.6
   H(+) + ATP + dUDP ⇌ dUTP(3-) + ADP  (intracellular)
   Genes: NCER_101309

20. NADPH:oxidized-thioredoxin oxidoreductase (MNXR5117_i), EC 1.6.4.5, 1.8.1.9
   H(+) + thioredoxin disulfide + NADPH ⇌ thioredoxin + NADP(+)  (intracellular)
   Genes: NCER_101513

21. 2'-Deoxycytidine diphosphate:oxidized-thioredoxin 2'-oxidoreductase (MNXR55890_i), EC 1.17.4.1
   thioredoxin + CDP ⇌ thioredoxin disulfide + H2O + dCDP  (intracellular)
   Genes: NCER_100976 or NCER_101343 or NCER_101672

22. ATP:dCMP phosphotransferase (MNXR55188_i), EC 2.7.4.14, 2.7.4.25, 2.7.4.-
   dCDP + ADP ⇌ dCMP(2-) + ATP  (intracellular)
   Genes: NCER_101209

23. dCDP nucleotidohydrolase (MNXR55753_i), EC 3.6.1.12, 3.6.1.15, 3.6.1.19, 3.6.1.6, 3.6.1.9
   H2O + dCDP ⇌ H(+) + dCMP(2-) + phosphate  (intracellular)
   Genes: NCER_101209